Fatty acid degradation - Lysobacter sp. TY2-98
KEGG pathway lyt00071
Organism: Lysobacter sp. TY2-98 (Prokaryotes > Bacteria > other Gammaproteobacteria > Lysobacter)
Projected from a reference pathway through KEGG orthologs, so not all of it need apply to this organism.
Class: Metabolism > Lipid metabolism

## beta-Oxidation (module M00087, complete in this genome)
1. Palmitoyl-CoA => trans-Hexadec-2-enoyl-CoA. Palmitoyl-CoA + FAD <=> trans-Hexadec-2-enoyl-CoA + FADH2 (R01279, EC 1.3.99.-). Catalysed by acyl-CoA dehydrogenase: DWG18_02920.
2. trans-Hexadec-2-enoyl-CoA <=> (S)-3-Hydroxyhexadecanoyl-CoA. (S)-3-Hydroxyhexadecanoyl-CoA <=> trans-Hexadec-2-enoyl-CoA + H2O (R04738, EC 4.2.1.17). Catalysed by 3-hydroxyacyl-CoA dehydrogenase / enoyl-CoA hydratase / 3-hydroxybutyryl-CoA epimerase: DWG18_08445.
3. (S)-3-Hydroxyhexadecanoyl-CoA <=> 3-Oxopalmitoyl-CoA. (S)-3-Hydroxyhexadecanoyl-CoA + NAD+ <=> 3-Oxopalmitoyl-CoA + NADH + H+ (R04737, EC 1.1.1.35). Catalysed by 3-hydroxyacyl-CoA dehydrogenase / enoyl-CoA hydratase / 3-hydroxybutyryl-CoA epimerase: DWG18_08445; 3-hydroxyacyl-CoA dehydrogenase: DWG18_05030.
4. 3-Oxopalmitoyl-CoA <=> Tetradecanoyl-CoA + Acetyl-CoA. Tetradecanoyl-CoA + Acetyl-CoA <=> CoA + 3-Oxopalmitoyl-CoA (R03991, EC 2.3.1.16). Catalysed by acetyl-CoA acyltransferase: DWG18_05025.
5. Tetradecanoyl-CoA => trans-Tetradec-2-enoyl-CoA. Tetradecanoyl-CoA + FAD <=> trans-Tetradec-2-enoyl-CoA + FADH2 (R03990, EC 1.3.99.-). Catalysed by acyl-CoA dehydrogenase: DWG18_02920.
6. trans-Tetradec-2-enoyl-CoA <=> (S)-3-Hydroxytetradecanoyl-CoA. (S)-3-Hydroxytetradecanoyl-CoA <=> trans-Tetradec-2-enoyl-CoA + H2O (R04740, EC 4.2.1.17). Catalysed by 3-hydroxyacyl-CoA dehydrogenase / enoyl-CoA hydratase / 3-hydroxybutyryl-CoA epimerase: DWG18_08445.
7. (S)-3-Hydroxytetradecanoyl-CoA <=> 3-Oxotetradecanoyl-CoA. (S)-3-Hydroxytetradecanoyl-CoA + NAD+ <=> 3-Oxotetradecanoyl-CoA + NADH (R04739, EC 1.1.1.35). Catalysed by 3-hydroxyacyl-CoA dehydrogenase / enoyl-CoA hydratase / 3-hydroxybutyryl-CoA epimerase: DWG18_08445; 3-hydroxyacyl-CoA dehydrogenase: DWG18_05030.
8. 3-Oxotetradecanoyl-CoA <=> Lauroyl-CoA + Acetyl-CoA. Lauroyl-CoA + Acetyl-CoA <=> CoA + 3-Oxotetradecanoyl-CoA (R03858, EC 2.3.1.16). Catalysed by acetyl-CoA acyltransferase: DWG18_05025.
9. Lauroyl-CoA => 2-trans-Dodecenoyl-CoA. Lauroyl-CoA + FAD <=> 2-trans-Dodecenoyl-CoA + FADH2 (R03857, EC 1.3.99.-). Catalysed by acyl-CoA dehydrogenase: DWG18_02920.
10. 2-trans-Dodecenoyl-CoA <=> (S)-3-Hydroxydodecanoyl-CoA. (S)-3-Hydroxydodecanoyl-CoA <=> 2-trans-Dodecenoyl-CoA + H2O (R04170, EC 4.2.1.17). Catalysed by 3-hydroxyacyl-CoA dehydrogenase / enoyl-CoA hydratase / 3-hydroxybutyryl-CoA epimerase: DWG18_08445.
11. (S)-3-Hydroxydodecanoyl-CoA <=> 3-Oxododecanoyl-CoA. (S)-3-Hydroxydodecanoyl-CoA + NAD+ <=> 3-Oxododecanoyl-CoA + NADH + H+ (R04741, EC 1.1.1.35). Catalysed by 3-hydroxyacyl-CoA dehydrogenase / enoyl-CoA hydratase / 3-hydroxybutyryl-CoA epimerase: DWG18_08445; 3-hydroxyacyl-CoA dehydrogenase: DWG18_05030.
12. 3-Oxododecanoyl-CoA <=> Decanoyl-CoA + Acetyl-CoA. Decanoyl-CoA + Acetyl-CoA <=> CoA + 3-Oxododecanoyl-CoA (R04742, EC 2.3.1.16). Catalysed by acetyl-CoA acyltransferase: DWG18_05025.
13. Decanoyl-CoA => trans-Dec-2-enoyl-CoA. Decanoyl-CoA + FAD <=> trans-Dec-2-enoyl-CoA + FADH2 (R04754, EC 1.3.99.-). Catalysed by acyl-CoA dehydrogenase: DWG18_02920.
14. trans-Dec-2-enoyl-CoA <=> (S)-Hydroxydecanoyl-CoA. (S)-Hydroxydecanoyl-CoA <=> trans-Dec-2-enoyl-CoA + H2O (R04744, EC 4.2.1.17). Catalysed by 3-hydroxyacyl-CoA dehydrogenase / enoyl-CoA hydratase / 3-hydroxybutyryl-CoA epimerase: DWG18_08445.
15. (S)-Hydroxydecanoyl-CoA <=> 3-Oxodecanoyl-CoA. (S)-Hydroxydecanoyl-CoA + NAD+ <=> 3-Oxodecanoyl-CoA + NADH + H+ (R04743, EC 1.1.1.35). Catalysed by 3-hydroxyacyl-CoA dehydrogenase: DWG18_05030.
16. 3-Oxodecanoyl-CoA <=> Octanoyl-CoA + Acetyl-CoA. Octanoyl-CoA + Acetyl-CoA <=> CoA + 3-Oxodecanoyl-CoA (R03778, EC 2.3.1.16). Catalysed by acetyl-CoA acyltransferase: DWG18_05025.
17. Octanoyl-CoA => trans-Oct-2-enoyl-CoA. Octanoyl-CoA + FAD <=> trans-Oct-2-enoyl-CoA + FADH2 (R03777, EC 1.3.99.-). Catalysed by acyl-CoA dehydrogenase: DWG18_02920.
18. trans-Oct-2-enoyl-CoA <=> (S)-3-Hydroxyoctanoyl-CoA. (S)-3-Hydroxyoctanoyl-CoA <=> trans-Oct-2-enoyl-CoA + H2O (R04746, EC 4.2.1.17). Catalysed by 3-hydroxyacyl-CoA dehydrogenase / enoyl-CoA hydratase / 3-hydroxybutyryl-CoA epimerase: DWG18_08445.
19. (S)-3-Hydroxyoctanoyl-CoA <=> 3-Oxooctanoyl-CoA. (S)-3-Hydroxyoctanoyl-CoA + NAD+ <=> 3-Oxooctanoyl-CoA + NADH + H+ (R04745, EC 1.1.1.35). Catalysed by 3-hydroxyacyl-CoA dehydrogenase / enoyl-CoA hydratase / 3-hydroxybutyryl-CoA epimerase: DWG18_08445; 3-hydroxyacyl-CoA dehydrogenase: DWG18_05030.
20. 3-Oxooctanoyl-CoA <=> Hexanoyl-CoA + Acetyl-CoA. Hexanoyl-CoA + Acetyl-CoA <=> CoA + 3-Oxooctanoyl-CoA (R04747, EC 2.3.1.16). Catalysed by acetyl-CoA acyltransferase: DWG18_05025.
21. Hexanoyl-CoA => trans-Hex-2-enoyl-CoA. Hexanoyl-CoA + FAD <=> trans-Hex-2-enoyl-CoA + FADH2 (R04751, EC 1.3.99.-). Catalysed by acyl-CoA dehydrogenase: DWG18_02920.
22. trans-Hex-2-enoyl-CoA <=> (S)-Hydroxyhexanoyl-CoA. (S)-Hydroxyhexanoyl-CoA <=> trans-Hex-2-enoyl-CoA + H2O (R04749, EC 4.2.1.17). Catalysed by 3-hydroxyacyl-CoA dehydrogenase / enoyl-CoA hydratase / 3-hydroxybutyryl-CoA epimerase: DWG18_08445.
23. (S)-Hydroxyhexanoyl-CoA <=> 3-Oxohexanoyl-CoA. (S)-Hydroxyhexanoyl-CoA + NAD+ <=> 3-Oxohexanoyl-CoA + NADH + H+ (R04748, EC 1.1.1.35). Catalysed by 3-hydroxyacyl-CoA dehydrogenase / enoyl-CoA hydratase / 3-hydroxybutyryl-CoA epimerase: DWG18_08445; 3-hydroxyacyl-CoA dehydrogenase: DWG18_05030.
24. 3-Oxohexanoyl-CoA <=> Butanoyl-CoA + Acetyl-CoA. Acetyl-CoA + Butanoyl-CoA <=> CoA + 3-Oxohexanoyl-CoA (R01177, EC 2.3.1.16, 2.3.1.9). Catalysed by acetyl-CoA C-acetyltransferase: DWG18_14270, DWG18_07870; acetyl-CoA acyltransferase: DWG18_05025.
25. Butanoyl-CoA => Crotonoyl-CoA. Butanoyl-CoA + FAD <=> FADH2 + Crotonoyl-CoA (R01175, EC 1.3.99.-). Catalysed by acyl-CoA dehydrogenase: DWG18_02920.
26. Crotonoyl-CoA <=> (S)-3-Hydroxybutanoyl-CoA. (S)-3-Hydroxybutanoyl-CoA <=> Crotonoyl-CoA + H2O (R03026, EC 4.2.1.17). Catalysed by 3-hydroxyacyl-CoA dehydrogenase / enoyl-CoA hydratase / 3-hydroxybutyryl-CoA epimerase: DWG18_08445.
27. (S)-3-Hydroxybutanoyl-CoA <=> Acetoacetyl-CoA. (S)-3-Hydroxybutanoyl-CoA + NAD+ <=> Acetoacetyl-CoA + NADH + H+ (R01975, EC 1.1.1.35). Catalysed by 3-hydroxyacyl-CoA dehydrogenase / enoyl-CoA hydratase / 3-hydroxybutyryl-CoA epimerase: DWG18_08445; 3-hydroxyacyl-CoA dehydrogenase: DWG18_05030.
28. Acetoacetyl-CoA <=> Acetyl-CoA. 2 Acetyl-CoA <=> CoA + Acetoacetyl-CoA (R00238, EC 2.3.1.16, 2.3.1.9). Catalysed by acetyl-CoA C-acetyltransferase: DWG18_14270, DWG18_07870; acetyl-CoA acyltransferase: DWG18_05025.

## Further reactions
- Hexadecanoic acid <=> Palmitoyl-CoA. ATP + Hexadecanoic acid + CoA <=> AMP + Palmitoyl-CoA + Diphosphate (R01280, EC 6.2.1.3). Catalysed by long-chain-fatty-acid---CoA ligase: DWG18_05585.
- (S)-3-Hydroxybutanoyl-CoA <=> (R)-3-Hydroxybutanoyl-CoA (R03276, EC 5.1.2.3). Catalysed by 3-hydroxyacyl-CoA dehydrogenase / enoyl-CoA hydratase / 3-hydroxybutyryl-CoA epimerase: DWG18_08445.
- Glutaryl-CoA => Crotonoyl-CoA. Glutaryl-CoA + FAD <=> FADH2 + Crotonoyl-CoA + CO2 (R02487, EC 1.3.8.6). Catalysed by glutaryl-CoA dehydrogenase: DWG18_04485.
- Primary alcohol <=> Aldehyde. Primary alcohol + NAD+ <=> Aldehyde + NADH + H+ (R00623, EC 1.1.1.1). Catalysed by S-(hydroxymethyl)glutathione dehydrogenase / alcohol dehydrogenase: DWG18_13810.

## Modules complete in this genome
- beta-Oxidation, acyl-CoA synthesis (M00086)
- beta-Oxidation (M00087)
